# AMTN
Organism: Homo sapiens
Evidence: text mining, prediction, high-throughput screens or automatic expansion of pathway diagrams; not curated as such by hand
Identifier: Q6UX39
Protein name: Amelotin

Text-mined or predicted regulation:
- SP6 (Transcription factor Sp6) induces transcription of AMTN [ExTRI; PMID 22046099]
- Transcription factors without a cited paper, each regulates transcription of AMTN: CTCF, STAT1, TFAP2C, TP53 [PAZAR, DoRothEA confidence D]; FOXA1 [HOCOMOCO, PAZAR, DoRothEA confidence C]

Intercellular roles and location: ecm, intracellular, secreted